Organism: Holzapfeliella floricola DSM 23037 = JCM 16512. Proteins placed by automatic annotation (unreviewed entries).

Sub-pathway: L-homoserine from L-aspartate
Step 1 of 3: aspartate kinase (EC 2.7.2.4). Genes: FC86_GL000512 (A0A0R2DIT5), FC86_GL000648 (A0A0R2DRR1)
  L-aspartate + ATP = 4-phospho-L-aspartate + ADP [RHEA:23776]
Step 2 of 3: aspartate-semialdehyde dehydrogenase (EC 1.2.1.11). Genes: asd (FC86_GL000655, A0A0R2DHM6)
  L-aspartate 4-semialdehyde + phosphate + NADP(+) = 4-phospho-L-aspartate + NADPH + H(+) [RHEA:24284]
Step 3 of 3: homoserine dehydrogenase (EC 1.1.1.3). Genes: FC86_GL000513 (A0A0R2DIT8)
  L-homoserine + NADP(+) = L-aspartate 4-semialdehyde + NADPH + H(+) [RHEA:15761]

Sub-pathway: O-acetyl-L-homoserine from L-homoserine
Step 1 of 1: homoserine O-acetyltransferase (EC 2.3.1.31). Genes: metAA (FC86_GL001200, A0A0R2DL80)
  L-homoserine + acetyl-CoA = O-acetyl-L-homoserine + CoA [RHEA:13701]

Pathway: L-methionine biosynthesis via de novo pathway (amino-acid biosynthesis) in Holzapfeliella floricola DSM 23037 = JCM 16512.
